Organism: Ideonella dechloratans. Proteins placed by automatic annotation (unreviewed entries).

Sub-pathway: D-ribose 5-phosphate from D-ribulose 5-phosphate (non-oxidative stage)
Step 1 of 1: ribose-5-phosphate isomerase (EC 5.3.1.6). Genes: rpiA (F7Q92_15610, A0A643F9D3)
  aldehydo-D-ribose 5-phosphate = D-ribulose 5-phosphate [RHEA:14657]

Sub-pathway: D-glyceraldehyde 3-phosphate and beta-D-fructose 6-phosphate from D-ribose 5-phosphate and D-xylulose 5-phosphate (non-oxidative stage)
Step 2 of 3: transaldolase (EC 2.2.1.2). Genes: tal (F7Q92_04135, A0A643FJ42)
  D-sedoheptulose 7-phosphate + D-glyceraldehyde 3-phosphate = D-erythrose 4-phosphate + beta-D-fructose 6-phosphate [RHEA:17053]

Sub-pathway: D-ribulose 5-phosphate from D-glucose 6-phosphate (oxidative stage)
Step 1 of 3: glucose-6-phosphate dehydrogenase (NADP(+)) (EC 1.1.1.49); glucose-6-phosphate dehydrogenase [NAD(P)(+)] (EC 1.1.1.363). Genes: zwf (F7Q92_04130, A0A643FF85), zwf (F7Q92_01170, A0A643FJR4)
  D-glucose 6-phosphate + NADP(+) = 6-phospho-D-glucono-1,5-lactone + NADPH + H(+) [RHEA:15841]

Pathway: pentose phosphate pathway (carbohydrate degradation) in Ideonella dechloratans.
